MapMan bin: RNA biosynthesis > RNA polymerase III-dependent transcription > TFIIIc transcription factor complex > component TFC1/Tau95
Species: Fragaria vesca
Database: MapMan bin assignment (PLAZA 5.0)
Identifier: 15.4.4.1
Parent bin: RNA biosynthesis > RNA polymerase III-dependent transcription > TFIIIc transcription factor complex

Genes assigned to this bin (2):
- FvH4_4g37371
- FvH4_1g00230
